# Tuwongella immobilis MBLW1

Carbohydrate-active enzymes of this genome, by CAZy family (locus or protein name [GenBank protein]).
Taxonomy ID: 692036
Lineage: cellular organisms; Bacteria; Pseudomonadati; PVC group; Planctomycetota; Planctomycetia; Gemmatales; Gemmataceae; Tuwongella
Glycoside Hydrolases (GH) in 23 proteins; GlycosylTransferases (GT) in 47 proteins; Polysaccharide Lyases (PL) in 1 proteins; Carbohydrate Esterases (CE) in 7 proteins; Carbohydrate-Binding Modules (CBM) in 10 proteins

GH5 (1): GMBLW1_26890 [VIP01271.1]
GH10 (1): GMBLW1_24120 [VIP01548.1]
GH13 (2): GMBLW1_05500 [VIP03410.1]; GMBLW1_25780 [VIP01382.1]
GH17 (1): GMBLW1_26540 [VIP01306.1]
GH19 (1): GMBLW1_49840 [VIP04209.1]
GH33 (3): GMBLW1_20260 [VIP01934.1]; GMBLW1_44930 [VIP04700.1]; GMBLW1_06220 [VIP03338.1]
GH44 (1): GMBLW1_43230 [VIP04870.1]
GH57 (2): GMBLW1_14410 [VIP02519.1]; GMBLW1_51210 [VIP04072.1]
GH77 (1): GMBLW1_10690 [VIP02891.1]
GH88 (1): GMBLW1_46310 [VIP04562.1]
GH140 (1): GMBLW1_22740 [VIP01686.1]
GH141 (1): GMBLW1_01510 [VIP03809.1]
GH177 (2): GMBLW1_34130 [VIP05780.1]; GMBLW1_45130 [VIP04680.1]
GHnc (1): GMBLW1_30460 [VIP00914.1]
GT1 (3): GMBLW1_13080 [VIP02652.1]; GMBLW1_47020 [VIP04491.1]; GMBLW1_13970 [VIP02563.1]
GT2 (15): GMBLW1_02740 [VIP03686.1]; GMBLW1_24380 [VIP01522.1]; GMBLW1_48110 [VIP04382.1]; GMBLW1_42320 [VIP04961.1]; GMBLW1_24370 [VIP01523.1]; GMBLW1_48390 [VIP04354.1]; GMBLW1_32890 [VIP00671.1]; GMBLW1_35160 [VIP05677.1]; GMBLW1_34600 [VIP05733.1]; GMBLW1_19550 [VIP02005.1]; GMBLW1_01710 [VIP03789.1]; GMBLW1_51390 [VIP04054.1]; GMBLW1_49990 [VIP04194.1]; GMBLW1_48580 [VIP04335.1]; GMBLW1_12420 [VIP02718.1]
GT2+GT2 (1): GMBLW1_28440 [VIP01116.1]
GT2+GT4 (1): GMBLW1_07340 [VIP03226.1]
GT4 (14): GMBLW1_07140 [VIP03246.1]; GMBLW1_11480 [VIP02812.1]; GMBLW1_10270 [VIP02933.1]; GMBLW1_20720 [VIP01888.1]; GMBLW1_07190 [VIP03241.1]; GMBLW1_15640 [VIP02396.1]; GMBLW1_03890 [VIP03571.1]; GMBLW1_42310 [VIP04962.1]; GMBLW1_18290 [VIP02131.1]; GMBLW1_41200 (fragment) [VIP05073.1]; GMBLW1_28310 [VIP01129.1]; GMBLW1_11470 [VIP02813.1]; GMBLW1_20730 [VIP01887.1]; GMBLW1_07350 [VIP03225.1]
GT4+GT4 (1): GMBLW1_47350 [VIP04458.1]
GT5 (1): GMBLW1_16890 [VIP02271.1]
GT9 (2): GMBLW1_26910 [VIP01269.1]; GMBLW1_18320 [VIP02128.1]
GT19 (1): GMBLW1_04690 [VIP03491.1]
GT20 (1): GMBLW1_05480 [VIP03412.1]
GT30 (1): GMBLW1_45080 [VIP04685.1]
GT35 (1): GMBLW1_35090 [VIP05684.1]
GT41 (1): GMBLW1_06400 [VIP03320.1]
GT83 (1): GMBLW1_25540 [VIP01406.1]
GTnc (2): GMBLW1_36910 [VIP05502.1]; GMBLW1_33530 [VIP00607.1]
PL11 (1): GMBLW1_30100 [VIP00950.1]
CE11 (1): GMBLW1_35190 (fragment) [VIP05674.1]
CE14 (1): GMBLW1_40990 [VIP05094.1]
CE15 (1): GMBLW1_06170 [VIP03343.1]
CE19 (1): GMBLW1_05040 [VIP03456.1]
CE20 (2): GMBLW1_40010 [VIP05192.1]; GMBLW1_40630 [VIP05130.1]
CEnc (1): GMBLW1_41480 [VIP05045.1]
CBM2+GH5+CBM2 (1): GMBLW1_11170 [VIP02843.1]
CBM47 (1): GMBLW1_10520 [VIP02908.1]
CBM48+GH13 (3): GMBLW1_41460 [VIP05047.1]; GMBLW1_41470 [VIP05046.1]; GMBLW1_07070 [VIP03253.1]
CBM51 (1): GMBLW1_00740 [VIP03886.1]
CBM67 (1): GMBLW1_14210 [VIP02539.1]
CBM108 (1): GMBLW1_44120 [VIP04781.1]
CBM108+CBM108 (1): GMBLW1_46160 [VIP04577.1]
CBMnc (1): GMBLW1_31180 [VIP00842.1]